Molybdopterin biosynthesis in Sphingomonas gellani

Class: Cofactor biosynthesis. Proteins placed by automatic annotation (unreviewed entries).

Member: molybdopterin synthase (EC 2.8.1.12). Genes: SAMN05192583_2613 (A0A1H8FZ70)
  2 [molybdopterin-synthase sulfur-carrier protein]-C-terminal-Gly-aminoethanethioate + cyclic pyranopterin phosphate + H2O = molybdopterin + 2 [molybdopterin-synthase sulfur-carrier protein]-C-terminal Gly-Gly + 2 H(+) [RHEA:26333]
Member: molybdopterin molybdotransferase (EC 2.10.1.1). Genes: SAMN05192583_2244 (A0A1H8EPG8)
  adenylyl-molybdopterin + molybdate = Mo-molybdopterin + AMP + H(+) [RHEA:35047]
Member: GTP 3',8-cyclase (EC 4.1.99.22). Genes: moaA (SAMN05192583_0449, A0A1H7YXA0)
  GTP + AH2 + S-adenosyl-L-methionine = (8S)-3',8-cyclo-7,8-dihydroguanosine 5'-triphosphate + 5'-deoxyadenosine + L-methionine + A + H(+) [RHEA:49576]
Member: cyclic pyranopterin monophosphate synthase (EC 4.6.1.17). Genes: moaC (SAMN05192583_2243, A0A1H8EQD8)
  (8S)-3',8-cyclo-7,8-dihydroguanosine 5'-triphosphate = cyclic pyranopterin phosphate + diphosphate [RHEA:49580]
Other members. Genes: SAMN05192583_0754 (A0A1H7ZKZ3)
